Organism: Berryella intestinalis 68-1-3, genome GCF_000814825.1 (Actinomycetota); 11 of 11 orthologous groups of one pathway present.

- MurA, UDP-N-acetylglucosamine enolpyruvyl transferase (COG0766; EC 2.5.1.7): JI75_RS01665 (WP_039688247.1, 430 aa)
- MurB, UDP-N-acetylmuramate dehydrogenase (COG0812; 1.3.1.98): JI75_RS06110 (WP_240993141.1, 307 aa), JI75_RS07840 (WP_039690043.1, 305 aa)
- MurC, UDP-N-acetylmuramate-alanine ligase (COG0773; EC 6.3.2.8): JI75_RS06115 (WP_039689547.1, 471 aa)
- MurD, UDP-N-acetylmuramoylalanine-D-glutamate ligase (COG0771; EC 6.3.2.9): JI75_RS06130 (WP_039689551.1, 504 aa)
- MurE, UDP-N-acetylmuramyl tripeptide synthase (COG0769; EC 6.3.2.13): JI75_RS00260 (WP_039687883.1, 723 aa), JI75_RS06145 (WP_039689557.1, 498 aa)
- MurF, UDP-N-acetylmuramyl pentapeptide synthase (COG0770; EC 6.3.2.10): JI75_RS06140 (WP_039689555.1, 486 aa)
- Rfe, UDP-N-acetylmuramyl pentapeptide phosphotransferase/UDP-N-acetylglucosamine-1-phosphate transferase (COG0472; EC 2.7.8.13): JI75_RS06135 (WP_039689553.1, 348 aa)
- MurG, UDP-N-acetylglucosamine:LPS N-acetylglucosamine transferase (COG0707; EC 2.4.1.227): JI75_RS01830 (WP_173405177.1, 443 aa), JI75_RS06120 (WP_039689549.1, 374 aa)
- MurI, Glutamate racemase (COG0796; EC 5.1.1.3): JI75_RS02560 (WP_039688516.1, 259 aa)
- DdlA, D-alanine-D-alanine ligase (COG1181; EC 6.3.2.4): JI75_RS01030 (WP_039688066.1, 327 aa), JI75_RS08580 (WP_039690162.1, 312 aa)
- Alr, Alanine racemase (COG0787; EC 5.1.1.1): JI75_RS06845 (WP_082019803.1, 443 aa)

Pathway or system: Mureine biosynthesis.
